Lipoate biosynthesis in Alkaliflexus Ai-910

Genome GCF_023674465.1 (Bacteroidota); 3 of 3 orthologous groups present.

- LipA, Lipoate synthase (COG0320; EC 2.8.1.8): M9189_RS01065 (WP_250724060.1, 289 aa)
  [[Fe-S] cluster scaffold protein carrying a second [4Fe-4S](2+) cluster] + N(6)-octanoyl-L-lysyl-[protein] + 2 oxidized [2Fe-2S]-[ferredoxin] + 2 S-adenosyl-L-methionine + 4 H(+) = [[Fe-S] cluster scaffold protein] + N(6)-[(R)-dihydrolipoyl]-L-lysyl-[protein] + 4 Fe(3+) + 2 hydrogen sulfide + 2 5'-deoxyadenosine + 2 L-methionine + 2 reduced [2Fe-2S]-[ferredoxin]
- LipB, Lipoate-protein ligase B (COG0321; EC 2.3.1.181): M9189_RS01070 (WP_250724061.1, 227 aa)
  octanoyl-[ACP] + L-lysyl-[protein] = N(6)-octanoyl-L-lysyl-[protein] + holo-[ACP] + H(+)
- LplA, Lipoate-protein ligase A (COG0095; EC 6.3.1.20): M9189_RS00365 (WP_250723925.1, 325 aa)
  L-lysyl-[lipoyl-carrier protein] + (R)-lipoate + ATP = N(6)-[(R)-lipoyl]-L-lysyl-[lipoyl-carrier protein] + AMP + diphosphate + H(+)
